Pathway: Oxidative phosphorylation - Methanothermus fervidus
KEGG pathway mfv00190
Organism: Methanothermus fervidus (Prokaryotes > Archaea > Methanobacteriota > Methanothermus)
Genes are placed on KEGG's reference pathway by orthology. The organism may not use every step.
Class: Metabolism > Energy metabolism

Reactions
Ubiquinone + NADH + H+ => Ubiquinol + NAD+. Ubiquinone + NADH + H+ + 4 H+ <=> Ubiquinol + NAD+ + 4 H+ (R11945, EC 7.1.1.2). Catalysed by NADH-quinone oxidoreductase subunit H: Mfer_0628; NADH-quinone oxidoreductase subunit L: Mfer_0632; NADH-quinone oxidoreductase subunit N: Mfer_0633.

Other genes on the map
Mfer_1250: H(+)-transporting two-sector ATPase [K02117; EC 7.1.2.2, 7.2.2.1]
Mfer_1251: ATP synthase, B subunit [K02118]
Mfer_1248: ATP synthase A1, C subunit [K02119]
Mfer_1252: V-type ATPase, D subunit [K02120]
Mfer_1247: H+transporting two-sector ATPase E subunit [K02121]
Mfer_1249: Vacuolar H+transporting two-sector ATPase F subunit [K02122]
Mfer_1244: conserved hypothetical protein [K02107]
Mfer_1245: V-type ATPase 116 kDa subunit [K02123]
Mfer_1123: H+transporting two-sector ATPase C subunit [K02124]
Mfer_1246: H+transporting two-sector ATPase C subunit [K02124]
Mfer_0443: Inorganic diphosphatase [K01507; EC 3.6.1.1]

Modules complete in this genome
V/A-type ATPase, prokaryotes (M00159)
